Organism: Microbacter margulisiae. Proteins placed by automatic annotation (unreviewed entries).

Member: thymidylate synthase (EC 2.1.1.45). Genes: thyA (FHX64_002248, A0A7W5DS40)
  dUMP + (6R)-5,10-methylene-5,6,7,8-tetrahydrofolate = 7,8-dihydrofolate + dTMP [RHEA:12104]

Pathway: dTTP biosynthesis (pyrimidine metabolism) in Microbacter margulisiae.
